Regulon: 472077 targets
Species: Arabidopsis lyrata
Database: PlantRegMap
Method: promoter scan with the factor's binding motif, no further support

Genes with the motif in their promoter (494):
311450, 312054, 312200, 312521, 312791, 314711, 314757, 314930, 315021, 315187, 315955, 316241, 316895, 317420, 317933, 318458, 318899, 319176, 320116, 321593, 321615, 323079, 324460, 325471, 325618,
325669, 325935, 326105, 326229, 327322, 328547, 328649, 330295, 330989, 331859, 333222, 333410, 333720, 333980, 334149, 336145, 338250, 338371, 338397, 338701, 339695, 340907, 341139, 342203, 342844,
342884, 344590, 348692, 348782, 349542, 351977, 352242, 352947, 355629, 356158, 356549, 356912, 358487, 358942, 359094, 359227, 359241, 470104, 470362, 470396, 470432, 470540, 470616, 470689, 470704,
470966, 471142, 471145, 471239, 471499, 471741, 471894, 471987, 472122, 472333, 472536, 472537, 472549, 472551, 472901, 472949, 472974, 472978, 473019, 473256, 473621, 473807, 474016, 474535, 474677,
475071, 475250, 475260, 475991, 476163, 476224, 476696, 476812, 476813, 476875, 476926, 477222, 477488, 477938, 478155, 478160, 478161, 478218, 478219, 478305, 478314, 478365, 478494, 478506, 478681,
478836, 478859, 478975, 479083, 479220, 479245, 479615, 479675, 479866, 480040, 480086, 480238, 480466, 480560, 480570, 480602, 480644, 480722, 480944, 480956, 481271, 481273, 481381, 481515, 481721,
481887, 482072, 482201, 482813, 482910, 483101, 483214, 483239, 483279, 483556, 483733, 483871, 483982, 484349, 484362, 484572, 484619, 484722, 484723, 484907, 485150, 485224, 485240, 485242, 485308,
485340, 485653, 485775, 485811, 485860, 486243, 486294, 486610, 486840, 487402, 487451, 487579, 487923, 488114, 488128, 488150, 488161, 488432, 488435, 488566, 488567, 488569, 488650, 489157, 489645,
489650, 489749, 490246, 490462, 490530, 490588, 490589, 491050, 491084, 491487, 491672, 491980, 492076, 492090, 492343, 492392, 492536, 492636, 492637, 492857, 493030, 493148, 493188, 493247, 493357,
493438, 493497, 493822, 494028, 494150, 494183, 494297, 494386, 494550, 495046, 495211, 495433, 495514, 495600, 495659, 495779, 495855, 495856, 496133, 496290, 496370, 496395, 496492, 496533, 496535,
496549, 497036, 497051, 497072, 497314, 887362, 887637, 887734, 887810, 887873, 887944, 889155, 890708, 890923, 890982, 891002, 891003, 891028, 891375, 891927, 892166, 892385, 892672, 893320, 894085,
894156, 894707, 894848, 894888, 895016, 896857, 896965, 897000, 897210, 897300, 899056, 899744, 899960, 900077, 900411, 901220, 901241, 901286, 901922, 902183, 903170, 904298, 904936, 906020, 906038,
906244, 906268, 906646, 906742, 906749, 907121, 907557, 907577, 907771, 907785, 907895, 908045, 908152, 909062, 909961, 910459, 910662, 910750, 911028, 912699, 912837, 912865, 912885, 913552, 913806,
913850, 913929, 914157, 915164, 915188, 915887, 916065, 916217, 916272, 916681, 917024, 917565, 918566, 918890, 918891, 919020, 919306, 919589, 920166, 920346, 920600, 921185, 921202, 921296, 921598,
921665, 921754, 921837, 921865, 922273, 922550, 922931, 923042, 923609, 923914, 924030, 924364, 924612, 925075, 925077, 925375, 925484, 925891, 925942, 926093, 926196, 926386, 926418, 926419, 926587,
927178, 927439, 927592, 927990, 928336, 928539, 929309, 929724, 929965, 930932, 930973, 931200, 931419, 931448, 931554, 931715, 932020, 932059, 932255, 932315, 932344, 932926, 933325, 933650, 933734,
934047, 934667, 935149, 935420, 935435, 935559, 935696, 935697, 935773, 936302, 936693, 936993, 936994, 937306, 937505, 937743, 937760, 937786, 938186, 938200, 938476, 938724, 938912, 939073, 939096,
939278, 939402, 939822, 940104, 940565, 940980, 941047, 941131, 941601, 941624, 941879, 941908, 941965, 942009, 942396, 942435, 942664, 943029, 943085, 943476, 943600, 943721, 944125, 944190, 944324,
944394, 945124, 945260, 945333, 945679, 945809, 945987, 946154, 946648, 946683, 946737, 946938, 946939, 947025, 947035, 947066, 947750, 947898, 948115, 948538, 948844, 948897, 948948, 949560, 949711,
949955, 950022, 950114, 950279, 950280, 950321, 950652, 950719, 950941, 951700, 951826, 951925, 951935, 951957, 952037, 952252, 952600, 952615, 952635
